Two-component system - Blastococcus saxobsidens
KEGG pathway bsd02020
Organism: Blastococcus saxobsidens (Prokaryotes > Bacteria > Actinomycetota > Blastococcus)
The steps and any description are KEGG's general ones. This genome's genes are matched to them by orthology.
Class: Environmental Information Processing > Signal transduction

## Interactions and regulation (reference wiring, genes placed by orthology)
* BLASA_3175 [narL] induces expression of narG/narG2, narH, narJ and narI.
* Orthophosphate is linked to phoR (relation type not given).
* phoR activates phoB2 by phosphorylation.
* phoB2 induces expression of pstS/BLASA_4539 [pstS] and phoR.
* BLASA_1592 [desK] activates BLASA_1593 [desR] by phosphorylation.
* CO is linked to BLASA_4689 [devS] (relation type not given).
* BLASA_4689 [devS] activates BLASA_4690 [devR] by phosphorylation.
* Nitric oxide is linked to BLASA_4689 [devS] (relation type not given).
* mtrB/BLASA_0186 [mtrB] activates mtrA by phosphorylation.
* mtrA induces expression of dnaA.
* glnD activates glnB.
* The complex of BLASA_4969 [cheA] + BLASA_0153 [mcp] group (BLASA_0153 [mcp], BLASA_0261 [mcp], BLASA_2140 [mcp], BLASA_4936 [mcp], BLASA_4970 [mcp]) + cheW activates cheY/BLASA_4960 [cheY] and cheB by phosphorylation.
* cheB inhibits BLASA_0153 [mcp] group by demethylation.
* cheR activates BLASA_0153 [mcp] group by methylation.

## Genes
* phoR (BLASA_4500): Two-component signal sensing histidine kinase with PhoB [K07768; EC 2.7.13.3]
* phoB2 (BLASA_4499): response regulator in two-component regulatory system with PhoR (or CreC), regulation of Pi uptake (OmpR family) [K07776]
* pstS (BLASA_4538): Phosphate transport system substrate-binding protein [K02040]
* BLASA_4539: Phosphate-binding protein [K02040]
* BLASA_0974: Peptidase S1 and S6 chymotrypsin/Hap [K04771; EC 3.4.21.107]
* hag (BLASA_0851): Flagellin [K02406]
* BLASA_0852: RNA polymerase, sigma 28 subunit, SigD/FliA/WhiG [K02405]
* whiG (BLASA_3770): RNA polymerase sigma factor whiG [K02405]
* motA (BLASA_0834): Flagellar motor protein A [K02556]
* BLASA_0442: Conserved membrane protein of unknown function [K07793]
* Conserved protein of unknown function (BLASA_1673): putative membrane protein [K07793]
* BLASA_2403: Conserved membrane protein of unknown function [K07793]
* conserved protein of unknown function (BLASA_3376): putative membrane protein [K07793]
* BLASA_0441: conserved membrane protein of unknown function [K07794]
* BLASA_1674: conserved membrane protein of unknown function [K07794]
* BLASA_2402: Putative membrane protein of unknown function [K07794]
* BLASA_3375: conserved membrane protein of unknown function [K07794]
* BLASA_0439: conserved exported protein of unknown function [K07795]
* BLASA_1676: conserved exported protein of unknown function [K07795]
* BLASA_2401: conserved exported protein of unknown function [K07795]
* BLASA_3374: conserved protein of unknown function [K07795]
* BLASA_3223: cytochrome oxidase assembly protein [K02259; EC 1.17.99.9]
* BLASA_0610: Peptidase S1 and S6 chymotrypsin/Hap [K08372; EC 3.4.21.-]
* BLASA_0186: Two component signal transduction histidine kinase [K07654; EC 2.7.13.3]
* mtrB (BLASA_4103): Two component sensor histidine kinase mtrB [K07654; EC 2.7.13.3]
* mtrA (BLASA_4104): Two component DNA-binding response regulator mtrA [K07670]
* dnaA (BLASA_0001): Chromosomal replication initiator protein dnaA [K02313]
* BLASA_2117: putative D-alanyl-D-alanine carboxypeptidase (fragment) [K07260; EC 3.4.17.14]
* BLASA_0984: Citrate lyase beta subunit [K01644; EC 4.1.3.34]
* BLASA_2877: putative citrate lyase beta chain [K01644; EC 4.1.3.34]
* mleA (BLASA_3989): Malic enzyme [K00027; EC 1.1.1.38]
* algD (BLASA_0423): GDP-mannose 6-dehydrogenase [K00066; EC 1.1.1.132]
* BLASA_3175: putative Nitrate/nitrite response regulator protein narL [K07684]
* narG (BLASA_4873): Nitrate reductase alpha chain (fragment) [K00370; EC 1.7.5.1, 1.7.99.-]
* narG2 (BLASA_4874): Nitrate reductase alpha chain (fragment) [K00370; EC 1.7.5.1, 1.7.99.-]
* narH (BLASA_4872): Nitrate reductase beta chain [K00371; EC 1.7.5.1, 1.7.99.-]
* narI (BLASA_4870): Nitrate reductase gamma chain [K00374; EC 1.7.5.1, 1.7.99.-]
* narJ (BLASA_4871): nitrate reductase delta subunit [K00373]
* csrA (BLASA_0857): Carbon storage regulator CsrA [K03563]
* BLASA_1592: Two component signal transduction histidine kinase [K07778; EC 2.7.13.3]
* BLASA_1593: Two component response regulator containing a CheY-like receiver domain and an HTH DNA-binding domain [K07693]
* BLASA_4689: Two component signal transduction histidine kinase with GAF domain [K07682; EC 2.7.13.3]
* BLASA_4690: Two component transcriptional regulatory protein devR (luxR/uhpA-family) [K07695]
* BLASA_1003: conserved protein of unknown function [K02651]
* BLASA_1484: conserved protein of unknown function [K02651]
* pilA (BLASA_2006): Pilus subunit protein PilA [K02651]
* pilA2 (BLASA_2017): Pilus subunit protein PilA [K02651]
* cpaB (BLASA_2009): pilus assembly protein [K02279]
* cpaB2 (BLASA_2020): pilus assembly protein [K02279]
* flpE (BLASA_2010): Pilus assembly protein ATPase [K02282]
* flpE2 (BLASA_2021): Pilus assembly protein ATPase [K02282]
* BLASA_0558: Putative conjugal transfer protein [K02283; EC 7.4.2.8]
* BLASA_1000: Type II secretion system protein E [K02283; EC 7.4.2.8]
* BLASA_1481: Flp pilus assembly protein, ATPase CpaF [K02283; EC 7.4.2.8]
* BLASA_1802: putative Flp pilus assembly protein, ATPase CpaF [K02283; EC 7.4.2.8]
* flpF (BLASA_2011): Pilus assembly protein, ATPase [K02283; EC 7.4.2.8]
* flpF2 (BLASA_2022): Pilus assembly protein, ATPase [K02283; EC 7.4.2.8]
* BLASA_0559: Putative Flp pilus assembly protein TadB [K12510]
* BLASA_1001: Type II secretion system [K12510]
* BLASA_1482: Type II secretion system F domain protein [K12510]
* BLASA_1803: putative Flp pilus assembly protein TadB [K12510]
* flpB (BLASA_2012): Flp pilus assembly protein [K12510]
* flpB2 (BLASA_2023): Flp pilus assembly protein [K12510]
* BLASA_0560: Type II secretion system F domain protein [K12511]
* BLASA_1002: Type II secretion system F protein [K12511]
* BLASA_1483: Flp pilus assembly protein TadC [K12511]
* BLASA_1804: putative Type II secretion system protein F [K12511]
* BLASA_2013: Flp pilus assembly protein [K12511]
* BLASA_2024: Flp pilus assembly protein TadC [K12511]
* glnD (BLASA_3792): [Protein-PII] uridylyltransferase [K00990; EC 2.7.7.59]
* glnB (BLASA_3793): Nitrogen regulatory protein P-II [K04751]
* glnA (BLASA_2044): putative glutamine synthetase 2 [K01915; EC 6.3.1.2]
* glnA2 (BLASA_2075): Glutamine synthetase I (Glutamate--ammonia ligase I) (GSI) [K01915; EC 6.3.1.2]
* glnA3 (BLASA_3520): L-glutamine synthetase [K01915; EC 6.3.1.2]
* atoE (BLASA_3405): Short chain fatty acids transporter [K02106]
* fadI (BLASA_0277): 3-ketoacyl-CoA thiolase [K00626; EC 2.3.1.9]
* fadA (BLASA_0792): 3-ketoacyl-CoA thiolase [K00626; EC 2.3.1.9]
* phbA (BLASA_3601): acetyl-CoA acetyltransferase with thiolase domain (Acetoacetyl-CoA thiolase) [K00626; EC 2.3.1.9]
* BLASA_3896: acetyl-CoA acetyltransferase [K00626; EC 2.3.1.9]
* atoB (BLASA_4376): Acetyl-CoA acetyltransferase [K00626; EC 2.3.1.9]
* hupS (BLASA_3064): Uptake hydrogenase small subunit (Hydrogenlyase) (Membrane-bound hydrogenase small subunit) [K06282; EC 1.12.99.6]
* hupL (BLASA_3063): Ni,Fe-hydrogenase I large subunit [K06281; EC 1.12.99.6]
* cheR (BLASA_4961): Chemotaxis protein methyltransferase [K00575; EC 2.1.1.80]
* BLASA_0153: Methyl-accepting chemotaxis protein [K03406]
* BLASA_0261: Putative chemotaxis methyl-accepting receptor, putative stomatin domains [K03406]
* BLASA_2140: Methyl-accepting chemotaxis protein (modular protein) [K03406]
* BLASA_4936: Methyl-accepting chemotaxis protein (fragment) [K03406]
* BLASA_4970: Methyl-accepting chemotaxis protein [K03406]
* cheW (BLASA_4968): Chemotaxis signal transduction protein [K03408]
* BLASA_4969: Chemotaxis protein histidine kinase [K03407; EC 2.7.13.3]
* cheY (BLASA_4958): Chemotaxis protein cheY, Signal transduction response regulator, receiver region [K03413]
* BLASA_4960: Response regulator containing a CheY-like receiver domain and a GGDEF domain [K03413]
* cheB (BLASA_4962): Chemotaxis response regulator protein CheB-glutamate methylesterase [K03412; EC 3.1.1.61, 3.5.1.44]
* BLASA_1197: Bacteriophytochrome (Light-regulated signal transduction histidine kinase) [K11354; EC 2.7.13.3]
* BLASA_4345: TRAP-type C4-dicarboxylate transport system, Extracellular solute-binding protein [K11688]
* BLASA_4394: TRAP dicarboxylate transporter-DctP subunit [K11688]
* BLASA_4344: TRAP-type C4-dicarboxylate transport system, small permease component Up/Down [K11689]
* BLASA_4393: TRAP dicarboxylate family transporter DctQ subunit [K11689]
* BLASA_4343: TRAP dicarboxylate transporter-DctM subunit [K11690]
* BLASA_4392: TRAP transporter, DctM subunit [K11690]
* BLASA_0516: Transcriptional regulator, Crp/Fnr family [K10914]
* BLASA_1353: Transcriptional regulator, Crp/Fnr family [K10914]
